Organism: Oryza sativa ssp. indica
Source: MapMan bin assignment (PLAZA 5.0)

Genes assigned to this bin (1):
- OsR498G0611933700.01

MapMan bin: Protein modification > glycosylation > N-linked glycosylation > complex N-glycan maturation > beta-1,3-galactosyltransferase
Identifier: 18.1.1.6.9
Parent bin: Protein modification > glycosylation > N-linked glycosylation > complex N-glycan maturation
